Clusters of the STRING functional association network
Organism: Vibrio harveyi
Each line gives the genes, then the name.

AMF97001.1, AMF97004.1, AMF97005.1, AMF97006.1, AMF97007.1 -> Protein secretion by the type IV secretion system, and Bacterial secretion system
AMF96997.1, AMF96999.1, AMF97000.1, AMF97002.1, AMF97003.1 -> Mixed, incl. TraY domain, and Bacterial secretion system
AMF96778.1, AMF99367.1, AMF96779.1, AMF99368.1, AMF96780.1, AMF96979.1, AMF97971.1, AMF98570.1, AMF98997.1, AMF98998.1, AMF98999.1, AMG00351.1 -> Mixed, incl. Aminotransferase, class I/classII, and Helix_turn_helix, cAMP Regulatory protein
AMF96979.1, AMF97971.1, AMF98570.1, AMF98997.1, AMF98998.1, AMF98999.1, AMG00351.1 -> Mixed, incl. Helix_turn_helix, cAMP Regulatory protein, and Regulation of translational initiation
AMF96778.1, AMF99367.1, AMF96779.1, AMF99368.1, AMF96780.1 -> Mixed, incl. Aminotransferase, class I/classII, and Lipoprotein
QueD, QueG, yhhQ, queA, tgt, queF, grxA, queE, queC, folE -> Queuosine metabolic process
AMG01462.1, AMG01323.1, AMG01324.1, AMG01325.1, AMG01326.1, AMG01327.1, AMG01328.1, AMG01329.1, AMG01330.1, AMG01331.1, AMG01332.1, AMG01333.1, AMG01334.1, AMG01335.1, AMG01463.1, AMG01336.1, AMG01337.1, AMG01338.1, AMG01339.1, AMG01340.1, AMG01464.1, AMG01341.1, AMG01342.1, AMG01343.1, AMG01344.1, AMG01465.1, AMG01466.1, AMG01345.1, AMG01346.1, AMG01347.1, AMG01348.1, AMG01349.1, AMG01350.1, AMG01351.1, AMG01352.1, AMG01353.1, AMG01354.1, AMG01355.1, AMG01357.1, AMG01358.1, AMG01359.1, AMG01360.1, AMG01361.1, AMG01362.1 -> Mostly uncharacterized, incl. Proteolysis, and AAA domain
AMG01462.1, AMG01323.1, AMG01324.1, AMG01325.1, AMG01331.1, AMG01463.1, AMG01336.1, AMG01337.1, AMG01338.1, AMG01339.1, AMG01340.1, AMG01464.1, AMG01341.1, AMG01342.1, AMG01343.1, AMG01344.1, AMG01465.1, AMG01466.1, AMG01345.1, AMG01346.1, AMG01347.1, AMG01348.1, AMG01349.1, AMG01350.1, AMG01351.1, AMG01352.1, AMG01353.1, AMG01354.1, AMG01355.1, AMG01357.1, AMG01358.1, AMG01359.1, AMG01360.1, AMG01361.1, AMG01362.1 -> Mostly uncharacterized, incl. AAA domain, and Positive regulation of secondary metabolite biosynthetic process
AMG01462.1, AMG01323.1, AMG01324.1, AMG01325.1, AMG01331.1, AMG01463.1, AMG01336.1, AMG01337.1, AMG01338.1, AMG01339.1, AMG01340.1, AMG01464.1, AMG01341.1, AMG01342.1, AMG01343.1, AMG01344.1, AMG01465.1, AMG01466.1, AMG01345.1, AMG01346.1, AMG01347.1, AMG01348.1, AMG01349.1 -> Mostly uncharacterized, incl. AAA domain, and Positive regulation of secondary metabolite biosynthetic process
AMG01323.1, AMG01324.1, AMG01325.1, AMG01331.1, AMG01463.1, AMG01342.1, AMG01343.1, AMG01344.1, AMG01465.1, AMG01466.1, AMG01346.1, AMG01347.1, AMG01348.1, AMG01349.1 -> Mostly uncharacterized, incl. AAA domain, and Protein processing
AMG01342.1, AMG01343.1, AMG01344.1, AMG01465.1, AMG01466.1, AMG01346.1 -> Mostly uncharacterized, incl. Protein processing
QueD, queF, queE, queC, folE -> Queuosine metabolic process
AMG01338.1, AMG01339.1, AMG01340.1, AMG01464.1, AMG01341.1 -> Mixed, incl. Positive regulation of secondary metabolite biosynthetic process, and Proteolysis
AMG01350.1, AMG01351.1, AMG01352.1, AMG01353.1, AMG01354.1, AMG01355.1, AMG01357.1, AMG01358.1, AMG01359.1, AMG01361.1 -> Uncharacterized
AMG01355.1, AMG01357.1, AMG01358.1, AMG01359.1, AMG01361.1 -> Uncharacterized
AMG01326.1, AMG01327.1, AMG01328.1, AMG01329.1, AMG01330.1 -> Uncharacterized
AMF96266.1, AMF96267.1, AMF99337.1, AMF96268.1, AMF96269.1, AMF96270.1, AMF99338.1, AMF96683.1, AMF96685.1, AMF96686.1, AMF96687.1, AMF97545.1, AMF97677.1, AMF97678.1, AMF97964.1, AMF97965.1, AMF99580.1, AMF99581.1, AMF99582.1, AMF99997.1, AMG00512.1, AMG00544.1 -> Mostly uncharacterized, incl. Protein of unknown function (DUF2787), and Glyoxalase/fosfomycin resistance/dioxygenase domain
AMF97545.1, AMF97677.1, AMF97678.1, AMF97964.1, AMF97965.1, AMF99580.1, AMF99581.1, AMF99582.1, AMF99997.1, AMG00512.1, AMG00544.1 -> Mixed, incl. Glyoxalase/fosfomycin resistance/dioxygenase domain, and Adenylylsulfate kinase activity
AMF99580.1, AMF99581.1, AMF99582.1, AMF99997.1, AMG00512.1 -> Mixed, incl. Thiazole synthase activity, and Threonine/Serine exporter, ThrE
AMF96266.1, AMF96267.1, AMF99337.1, AMF96268.1, AMF96269.1 -> Mixed, incl. WYL domain, and Prophage CP4-57 regulatory protein (AlpA)
AL538_02690, AMF96716.1, AMF96717.1, AMF96718.1, AMF96719.1, AMF96720.1, AMF96721.1, AMF96722.1, AMF96723.1, AMF99287.1, pip, AMF99649.1, AMF99650.1, AMG00204.1, AMG00205.1, AMG00206.1, AMG00207.1, AMG00208.1, AMG00209.1, AMG00985.1, AMG00986.1 -> Mostly uncharacterized, incl. Endomembrane system, and Gram-negative porin
pip, AMF99649.1, AMF99650.1, AMG00204.1, AMG00205.1, AMG00206.1, AMG00207.1, AMG00208.1, AMG00209.1, AMG00985.1, AMG00986.1 -> Mostly uncharacterized, incl. Gram-negative porin, and Endomembrane system
AMG00204.1, AMG00205.1, AMG00206.1, AMG00207.1, AMG00208.1, AMG00209.1 -> Mixed, incl. Gram-negative porin, and Endomembrane system
pip, AMF99649.1, AMF99650.1, AMG00985.1, AMG00986.1 -> Mixed, incl. Aminopeptidase, and Dioxygenase
AMF96719.1, AMF96720.1, AMF96721.1, AMF96722.1, AMF96723.1, AMF99287.1 -> Mixed, incl. Endomembrane system, and Serine hydrolase activity
AMF96483.1, AMF96484.1, AMF96593.1, AMF96594.1, AMF96595.1, AMF96596.1, AMF96597.1, AMF96598.1, AMF96783.1, AMF96784.1, AMF99369.1, AMF97059.1, AMF97060.1, AMF97742.1, AMF97743.1, AMF97744.1, AMF97745.1, AMF97746.1, AMF97750.1, AMF97751.1, AMF97836.1, AMF97837.1, AMF99423.1, nhaR, AMF98383.1, AMF98438.1, AMF98439.1, AMF99022.1, AMF99023.1, AMF99224.1, AMF99660.1, AMF99661.1, AMF99933.1, AMF99934.1, ydiA, AMG00703.1, AMG00705.1, AMG00706.1, AMG00707.1 -> Mixed, incl. Exonuclease domain in DNA-polymerase alpha and epsilon chain, ribonuclease T and other exonucleases, and Putative nucleotidyltransferase DUF294
AMF99378.1, sodB, truA, AMF97704.1, sodA, mraW, lnt, corC, ybeY, ybeZ, AMF98781.1, AMF99216.1, mdlB, AMF99232.1, AMF99508.1, AMF99583.1, AMF99732.1, AMF99733.1, AMF99868.1, AMF99931.1, AMG01403.1, AMG00202.1, AMG00305.1, cdr, AMG01191.1, arsB, AMG01193.1 -> Mixed, incl. Mtb iron assimilation by chelation, and Rhodanese-like domain
AMF96483.1, AMF96484.1, AMF96593.1, AMF96594.1, AMF96595.1, AMF96596.1, AMF96597.1, AMF96598.1, AMF96783.1, AMF96784.1, AMF99369.1, AMF97742.1, AMF97743.1, AMF97744.1, AMF97745.1, AMF97746.1, AMF97750.1, AMF97751.1, AMF98438.1, AMF98439.1, AMF99022.1, AMF99023.1, AMF99933.1, AMF99934.1, ydiA, AMG00703.1 -> Mixed, incl. Exonuclease domain in DNA-polymerase alpha and epsilon chain, ribonuclease T and other exonucleases, and Putative nucleotidyltransferase DUF294
AMF96483.1, AMF96484.1, AMF96783.1, AMF96784.1, AMF99369.1, AMF97742.1, AMF97743.1, AMF97744.1, AMF97745.1, AMF97746.1, AMF97750.1, AMF97751.1, AMF99022.1, AMF99023.1, AMF99933.1, AMF99934.1, ydiA, AMG00703.1 -> Exonuclease domain in DNA-polymerase alpha and epsilon chain, ribonuclease T and other exonucleases, and Putative nucleotidyltransferase DUF294
AMF96483.1, AMF96484.1, AMF96784.1, AMF99369.1, AMF97743.1, AMF97744.1, AMF97751.1, AMF99022.1, AMF99023.1, AMF99933.1, AMF99934.1, AMG00703.1 -> Exonuclease domain in DNA-polymerase alpha and epsilon chain, ribonuclease T and other exonucleases, and Putative nucleotidyltransferase DUF294
AMF96784.1, AMF99369.1, AMF97751.1, AMF99933.1, AMG00703.1 -> Exonuclease domain in DNA-polymerase alpha and epsilon chain, ribonuclease T and other exonucleases
AMF99378.1, sodB, truA, AMF97704.1, sodA, mraW, mdlB, AMF99232.1, AMF99508.1, AMF99583.1, AMF99732.1, AMF99733.1, AMF99868.1, AMF99931.1, AMG01403.1, AMG00305.1, cdr, AMG01191.1, arsB, AMG01193.1 -> Mixed, incl. Mtb iron assimilation by chelation, and Rhodanese-like domain
sodB, AMF97704.1, sodA, mdlB, AMF99232.1, AMF99583.1, AMF99732.1, AMF99733.1, AMF99868.1, AMF99931.1, AMG00305.1, cdr -> Mixed, incl. Mtb iron assimilation by chelation, and Manganese/iron superoxide dismutase
sodB, AMF97704.1, sodA, AMF99583.1, AMF99868.1, AMG00305.1, cdr -> Manganese/iron superoxide dismutase, and Rhodanese-like domain
AMF96594.1, AMF96595.1, AMF96596.1, AMF96597.1, AMF96598.1 -> Uncharacterized
AMF97059.1, AMF97060.1, AMF97836.1, AMF97837.1, AMF99423.1, nhaR, AMF98383.1, AMF99224.1, AMF99660.1, AMF99661.1 -> Mixed, incl. Positive regulation of secretion, and YjjU-like
AMF99423.1, nhaR, AMF98383.1, AMF99660.1, AMF99661.1 -> Mixed, incl. YjjU-like, and Positive regulation of secretion
AMF96657.1, AMF96680.1, AMF96681.1, AMF96682.1, AMF97807.1, AMF97817.1, AMF99427.1, AMF98502.1, AMF98503.1, AMF98504.1, AMF98505.1, BrxC, AMF98507.1, AMF98508.1, PglZ, intA, AMF98736.1, AMF98737.1, AMF98738.1, AMF98739.1, AMF98740.1, AMF98741.1, AMF98742.1, AMF98743.1, AMF99836.1, AMG00271.1, AMG00272.1, AMG00273.1, AMG00274.1, AMG00275.1, AMG00276.1, AMG00277.1, AMG00279.1, AMG00280.1, AMG00282.1, AMG00434.1, AMG00435.1, AL538_23850, AMG00714.1, AMG00759.1 -> Mixed, incl. DNA modification, and Prophage CP4-57 regulatory protein (AlpA)
AMF97807.1, AMF97817.1, AMF99427.1, AMF98502.1, AMF98503.1, AMF98504.1, AMF98505.1, BrxC, AMF98507.1, AMF98508.1, PglZ, intA, AMF98736.1, AMF98737.1, AMF98738.1, AMF98739.1, AMF98740.1, AMF98741.1, AMF98742.1, AMF98743.1, AMG00271.1, AMG00272.1, AMG00273.1, AMG00274.1, AMG00275.1, AMG00276.1, AMG00277.1, AMG00279.1, AMG00280.1, AMG00282.1, AMG00434.1, AMG00435.1, AL538_23850, AMG00714.1, AMG00759.1 -> Mixed, incl. DNA modification, and Prophage CP4-57 regulatory protein (AlpA)
AMF97807.1, AMF97817.1, AMF99427.1, AMF98502.1, AMF98503.1, AMF98504.1, AMF98505.1, BrxC, AMF98507.1, AMF98508.1, PglZ, intA, AMF98736.1, AMF98737.1, AMF98738.1, AMF98739.1, AMF98740.1, AMF98741.1, AMF98742.1, AMF98743.1, AMG00275.1, AMG00276.1, AMG00277.1, AMG00279.1, AMG00280.1, AMG00282.1, AL538_23850, AMG00714.1, AMG00759.1 -> Mixed, incl. DNA modification, and Prophage CP4-57 regulatory protein (AlpA)
